EMBL GEMs Gelidibacter algens ACAM 536: Transport, Inner Membrane
Organism: Gelidibacter algens ACAM 536
93 reactions and 24 genes.
The model file names no subsystems; reactions are grouped by the subsystem or pathway that their identifiers have in BiGG, VMH, KEGG or MetaCyc, so a group may be only a fragment of its pathway.

1. 2-Acyl-sn-glycero-3-phosphoethanolamine (n-C12:0) transporter via facilitated diffusion (periplasm)
   2-Acyl-sn-glycero-3-phosphoethanolamine (n-C12:0) [periplasm] → 2-Acyl-sn-glycero-3-phosphoethanolamine (n-C12:0) [cytosol]

2. 2-Acyl-sn-glycero-3-phosphoethanolamine (n-C14:0) transporter via facilitated diffusion (periplasm)
   2-Acyl-sn-glycero-3-phosphoethanolamine (n-C14:0) [periplasm] → 2-Acyl-sn-glycero-3-phosphoethanolamine (n-C14:0) [cytosol]

3. 2-Acyl-sn-glycero-3-phosphoethanolamine (n-C14:1) transporter via facilitated diffusion (periplasm)
   2-Acyl-sn-glycero-3-phosphoethanolamine (n-C14:1) [periplasm] → 2-Acyl-sn-glycero-3-phosphoethanolamine (n-C14:1) [cytosol]

4. 2-Acyl-sn-glycero-3-phosphoethanolamine (n-C16:0) transporter via facilitated diffusion (periplasm)
   2-Acyl-sn-glycero-3-phosphoethanolamine (n-C16:0) [periplasm] → 2-Acyl-sn-glycero-3-phosphoethanolamine (n-C16:0) [cytosol]

5. 2-Acyl-sn-glycero-3-phosphoethanolamine (n-C16:1) transporter via facilitated diffusion (periplasm)
   2-Acyl-sn-glycero-3-phosphoethanolamine (n-C16:1) [periplasm] → 2-Acyl-sn-glycero-3-phosphoethanolamine (n-C16:1) [cytosol]

6. 2-Acyl-sn-glycero-3-phosphoethanolamine (n-C18:0) transporter via facilitated diffusion (periplasm)
   2-Acyl-sn-glycero-3-phosphoethanolamine (n-C18:0) [periplasm] → 2-Acyl-sn-glycero-3-phosphoethanolamine (n-C18:0) [cytosol]

7. 2-Acyl-sn-glycero-3-phosphoethanolamine (n-C18:1) transporter via facilitated diffusion (periplasm)
   2-Acyl-sn-glycero-3-phosphoethanolamine (n-C18:1) [periplasm] → 2-Acyl-sn-glycero-3-phosphoethanolamine (n-C18:1) [cytosol]

8. 2-Acyl-sn-glycero-3-phosphoglycerol (n-C12:0) transporter via facilitated diffusion (periplasm)
   2-Acyl-sn-glycero-3-phosphoglycerol (n-C12:0) [periplasm] → 2-Acyl-sn-glycero-3-phosphoglycerol (n-C12:0) [cytosol]

9. 2-Acyl-sn-glycero-3-phosphoglycerol (n-C14:0) transporter via facilitated diffusion (periplasm)
   2-Acyl-sn-glycero-3-phosphoglycerol (n-C14:0) [periplasm] → 2-Acyl-sn-glycero-3-phosphoglycerol (n-C14:0) [cytosol]

10. 2-Acyl-sn-glycero-3-phosphoglycerol (n-C14:1) transporter via facilitated diffusion (periplasm)
   2-Acyl-sn-glycero-3-phosphoglycerol (n-C14:1) [periplasm] → 2-Acyl-sn-glycero-3-phosphoglycerol (n-C14:1) [cytosol]

11. 2-Acyl-sn-glycero-3-phosphoglycerol (n-C16:0) transporter via facilitated diffusion (periplasm)
   2-Acyl-sn-glycero-3-phosphoglycerol (n-C16:0) [periplasm] → 2-Acyl-sn-glycero-3-phosphoglycerol (n-C16:0) [cytosol]

12. 2-Acyl-sn-glycero-3-phosphoglycerol (n-C16:1) transporter via facilitated diffusion (periplasm)
   2-Acyl-sn-glycero-3-phosphoglycerol (n-C16:1) [periplasm] → 2-Acyl-sn-glycero-3-phosphoglycerol (n-C16:1) [cytosol]

13. 2-Acyl-sn-glycero-3-phosphoglycerol (n-C18:0) transporter via facilitated diffusion (periplasm)
   2-Acyl-sn-glycero-3-phosphoglycerol (n-C18:0) [periplasm] → 2-Acyl-sn-glycero-3-phosphoglycerol (n-C18:0) [cytosol]

14. 2-Acyl-sn-glycero-3-phosphoglycerol (n-C18:1) transporter via facilitated diffusion (periplasm)
   2-Acyl-sn-glycero-3-phosphoglycerol (n-C18:1) [periplasm] → 2-Acyl-sn-glycero-3-phosphoglycerol (n-C18:1) [cytosol]

15. 4 hydroxyphenylacetate transport in via proton symport periplasm
   H+ [periplasm] + 4-Hydroxyphenylacetate [periplasm] → H+ [cytosol] + 4-Hydroxyphenylacetate [cytosol]

16. Na+/Acetate symport (periplasm)
   Acetate [periplasm] + Sodium [periplasm] ⇌ Acetate [cytosol] + Sodium [cytosol]
   Genes: WP_066432628.1

17. Arginine/agmatine antiport (periplasm)
   Agmatine [cytosol] + L-Arginine [periplasm] ⇌ L-Arginine [cytosol] + Agmatine [periplasm]

18. Arsenite transporter via sodium antiport (periplasm)
   Arsenite [cytosol] + Sodium [periplasm] → Sodium [cytosol] + Arsenite [periplasm]
   Genes: WP_066429823.1

19. L-aspartate transport in via proton symport (periplasm)
   L-Aspartate [periplasm] + H+ [periplasm] → L-Aspartate [cytosol] + H+ [cytosol]
   Genes: WP_066431512.1

20. Catechol transport via diffusion   periplasm
   Catechol [periplasm] ⇌ Catechol [cytosol]

21. Cadmium (Cd+2) transport out via proton antiport (periplasm)
   Cadmium [cytosol] + H+ [periplasm] + Potassium [periplasm] → H+ [cytosol] + Potassium [cytosol] + Cadmium [periplasm]
   Genes: WP_066432379.1 and WP_066433028.1 and WP_066437326.1 and WP_083993991.1

22. Citrate transport via succinate antiport (periplasm)
   Succinate [cytosol] + Citrate [periplasm] → Citrate [cytosol] + Succinate [periplasm]
   Genes: WP_066438030.1

23. CO2 transporter via diffusion (periplasm)
   CO2 [periplasm] ⇌ CO2 [cytosol]
   Genes: none (spontaneous)

24. Cobalt transport out via proton antiporter (periplasm)
   Co2+ [cytosol] + H+ [periplasm] + Potassium [periplasm] → H+ [cytosol] + Potassium [cytosol] + Co2+ [periplasm]
   Genes: WP_066432379.1 and WP_066433028.1 and WP_066437326.1 and WP_083993991.1

25. L-cysteine export via ABC system (cytoplasm to periplasm), EC 3.6.3.21
   ATP [cytosol] + L-Cysteine [cytosol] + H2O [cytosol] → ADP [cytosol] + H+ [cytosol] + Phosphate [cytosol] + L-Cysteine [periplasm]
   Genes: WP_066430068.1

26. D-arabinose transport via proton antiport (periplasm)
   H+ [periplasm] + D Arabinose [cytosol] → H+ [cytosol] + D Arabinose [periplasm]
   Genes: WP_066432613.1

27. Ethanol reversible transport via diffusion (periplasm)
   Ethanol [periplasm] ⇌ Ethanol [cytosol]
   Genes: none (spontaneous)

28. Fatty-acid--CoA ligase (isobutanoate transport via vectoral Co-A coupling)
   ATP [cytosol] + CoA [cytosol] + H+ [periplasm] + Isobutyrate [periplasm] → AMP [cytosol] + H+ [cytosol] + Diphosphate [cytosol] + Isobutyryl-CoA [cytosol]
   Genes: WP_066429704.1

29. Fatty-acid--CoA ligase (butanoate transport via vectoral Co-A coupling)
   ATP [cytosol] + CoA [cytosol] + Butyrate (n-C4:0) [periplasm] + H+ [periplasm] → AMP [cytosol] + Butanoyl-CoA [cytosol] + H+ [cytosol] + Diphosphate [cytosol]
   Genes: WP_066429704.1

30. Fatty-acid--CoA ligase (isovalerate transport via vectoral Co-A coupling)
   ATP [cytosol] + CoA [cytosol] + H+ [periplasm] + 3-Methylbutanoic acid [periplasm] → AMP [cytosol] + H+ [cytosol] + Diphosphate [cytosol] + Isovaleryl-CoA [cytosol]
   Genes: WP_066429704.1

31. Iron (III) transport via ABC system (GTP) (periplasm)
   GTP [cytosol] + H2O [cytosol] + Fe3+ [periplasm] → Fe3+ [cytosol] + GDP [cytosol] + H+ [cytosol] + Phosphate [cytosol]
   Genes: WP_066429439.1

32. L-fucose transport via proton symport (periplasm)
   L-Fucose [periplasm] + H+ [periplasm] ⇌ L-Fucose [cytosol] + H+ [cytosol]
   Genes: WP_066429678.1

33. Sn-glycerol-3-phosphoethanolamine transport via ABC system (periplasm)
   ATP [cytosol] + H2O [cytosol] + Sn-Glycero-3-phosphoethanolamine [periplasm] → ADP [cytosol] + Sn-Glycero-3-phosphoethanolamine [cytosol] + H+ [cytosol] + Phosphate [cytosol]

34. Sn-glycerol-3-phosphoglycerol transport via ABC system (periplasm)
   ATP [cytosol] + H2O [cytosol] + Glycerophosphoglycerol [periplasm] → ADP [cytosol] + Glycerophosphoglycerol [cytosol] + H+ [cytosol] + Phosphate [cytosol]

35. D-glucuronate transport via proton symport, reversible (periplasm)
   D-Glucuronate [periplasm] + H+ [periplasm] ⇌ D-Glucuronate [cytosol] + H+ [cytosol]

36. L-glutamate transport via proton symport, reversible (periplasm)
   L-Glutamate [periplasm] + H+ [periplasm] ⇌ L-Glutamate [cytosol] + H+ [cytosol]
   Genes: WP_066431512.1

37. Glycerol-3-phosphate : phosphate antiporter (periplasm)
   Phosphate [cytosol] + Glycerol 3-phosphate [periplasm] → Glycerol 3-phosphate [cytosol] + Phosphate [periplasm]

38. Glycolate transport via sodium symport (periplasm)
   Glycolate [periplasm] + Sodium [periplasm] → Glycolate [cytosol] + Sodium [cytosol]
   Genes: WP_066432628.1

39. Glycerol transport via channel (periplasm)
   Glycerol [cytosol] ⇌ Glycerol [periplasm]
   Genes: none (spontaneous)

40. Glutathione export via ABC system (cytoplasm to periplasm)
   ATP [cytosol] + Reduced glutathione [cytosol] + H2O [cytosol] → ADP [cytosol] + H+ [cytosol] + Phosphate [cytosol] + Reduced glutathione [periplasm]
   Genes: WP_066430068.1

41. H2O transport via diffusion (periplasm)
   H2O [periplasm] ⇌ H2O [cytosol]
   Genes: none (spontaneous)

42. Hypoxanthine transport (periplasm)
   Hypoxanthine [periplasm] ⇌ Hypoxanthine [cytosol]

43. L-isoleucine reversible transport via proton symport (periplasm)
   H+ [periplasm] + L-Isoleucine [periplasm] ⇌ H+ [cytosol] + L-Isoleucine [cytosol]
   Genes: WP_066434495.1

44. Na+/myo-inositol symporter (periplasm)
   Myo-Inositol [periplasm] + Sodium [periplasm] → Myo-Inositol [cytosol] + Sodium [cytosol]
   Genes: WP_066429997.1

45. KDO(2)-lipid IV A transport via ABC system (periplasm)
   ATP [cytosol] + H2O [cytosol] + KDO(2)-lipid IV(A) [cytosol] → ADP [cytosol] + H+ [cytosol] + Phosphate [cytosol] + KDO(2)-lipid IV(A) [periplasm]
   Genes: WP_066438101.1 or WP_083994012.1

46. L-alanyl-D-glutamate transport in via proton symport (periplasm)
   L-alanine-D-glutamate [periplasm] + H+ [periplasm] → L-alanine-D-glutamate [cytosol] + H+ [cytosol]
   Genes: WP_066437019.1 or WP_083993985.1

47. L-leucine reversible transport via proton symport (periplasm)
   H+ [periplasm] + L-Leucine [periplasm] ⇌ H+ [cytosol] + L-Leucine [cytosol]
   Genes: WP_066434495.1

48. L-lysine transport out via proton antiport (cytoplasm to periplasm)
   L-Lysine [cytosol] + H+ [periplasm] → H+ [cytosol] + L-Lysine [periplasm]
   Genes: WP_066430206.1

49. Methanol reversible transport via diffusion (periplasm)
   Methanol [periplasm] ⇌ Methanol [cytosol]
   Genes: none (spontaneous)

50. Nickel transport out via antiport (periplasm)
   Nickel [cytosol] + H+ [periplasm] + Potassium [periplasm] → H+ [cytosol] + Potassium [cytosol] + Nickel [periplasm]
   Genes: WP_066432379.1 and WP_066433028.1 and WP_066437326.1 and WP_083993991.1

51. NMN permease (periplasm)
   NMN [periplasm] → NMN [cytosol]
   Genes: WP_066437246.1

52. Oxalate:Formate antiporter (periplasm)
   Formate [cytosol] + Oxalate [periplasm] ⇌ Oxalate [cytosol] + Formate [periplasm]

53. Phosphatidate transport via ABC system (n-C12:0, periplasm)
   ATP [cytosol] + H2O [cytosol] + 1,2-didodecanoyl-sn-glycerol 3-phosphate [cytosol] → ADP [cytosol] + H+ [cytosol] + Phosphate [cytosol] + 1,2-didodecanoyl-sn-glycerol 3-phosphate [periplasm]
   Genes: WP_066438101.1 or WP_083994012.1

54. Phosphatidate transport via ABC system (n-C14:0, periplasm)
   ATP [cytosol] + H2O [cytosol] + 1,2-ditetradecanoyl-sn-glycerol 3-phosphate [cytosol] → ADP [cytosol] + H+ [cytosol] + Phosphate [cytosol] + 1,2-ditetradecanoyl-sn-glycerol 3-phosphate [periplasm]
   Genes: WP_066438101.1 or WP_083994012.1

55. Phosphatidate transport via ABC system (n-C14:1, periplasm)
   ATP [cytosol] + H2O [cytosol] + 1,2-ditetradec-7-enoyl-sn-glycerol 3-phosphate [cytosol] → ADP [cytosol] + H+ [cytosol] + Phosphate [cytosol] + 1,2-ditetradec-7-enoyl-sn-glycerol 3-phosphate [periplasm]
   Genes: WP_066438101.1 or WP_083994012.1

56. Phosphatidate transport via ABC system (n-C16:0, periplasm)
   ATP [cytosol] + H2O [cytosol] + 1,2-dihexadecanoyl-sn-glycerol 3-phosphate [cytosol] → ADP [cytosol] + H+ [cytosol] + Phosphate [cytosol] + 1,2-dihexadecanoyl-sn-glycerol 3-phosphate [periplasm]
   Genes: WP_066438101.1 or WP_083994012.1

57. Phosphatidate transport via ABC system (n-C16:1, periplasm)
   ATP [cytosol] + H2O [cytosol] + 1,2-dihexadec-9-enoyl-sn-glycerol 3-phosphate [cytosol] → ADP [cytosol] + H+ [cytosol] + Phosphate [cytosol] + 1,2-dihexadec-9-enoyl-sn-glycerol 3-phosphate [periplasm]
   Genes: WP_066438101.1 or WP_083994012.1

58. Phosphatidate transport via ABC system (n-C18:0, periplasm)
   ATP [cytosol] + H2O [cytosol] + 1,2-dioctadecanoyl-sn-glycerol 3-phosphate [cytosol] → ADP [cytosol] + H+ [cytosol] + Phosphate [cytosol] + 1,2-dioctadecanoyl-sn-glycerol 3-phosphate [periplasm]
   Genes: WP_066438101.1 or WP_083994012.1

59. Phosphatidate transport via ABC system (n-C18:1, periplasm)
   ATP [cytosol] + H2O [cytosol] + 1,2-dioctadec-11-enoyl-sn-glycerol 3-phosphate [cytosol] → ADP [cytosol] + H+ [cytosol] + Phosphate [cytosol] + 1,2-dioctadec-11-enoyl-sn-glycerol 3-phosphate [periplasm]
   Genes: WP_066438101.1 or WP_083994012.1

60. Phosphatidylethanolamine transport via ABC system (n-C12:0, periplasm)
   ATP [cytosol] + H2O [cytosol] + Phosphatidylethanolamine (didodecanoyl, n-C12:0) [cytosol] → ADP [cytosol] + H+ [cytosol] + Phosphate [cytosol] + Phosphatidylethanolamine (didodecanoyl, n-C12:0) [periplasm]
   Genes: WP_066430192.1 or WP_066438101.1 or WP_083994012.1

61. Phosphatidylethanolamine transport via ABC system (n-C14:0, periplasm)
   ATP [cytosol] + H2O [cytosol] + Phosphatidylethanolamine (ditetradecanoyl, n-C14:0) [cytosol] → ADP [cytosol] + H+ [cytosol] + Phosphate [cytosol] + Phosphatidylethanolamine (ditetradecanoyl, n-C14:0) [periplasm]
   Genes: WP_066438101.1 or WP_083994012.1

62. Phosphatidylethanolamine transport via ABC system (n-C14:1, periplasm)
   ATP [cytosol] + H2O [cytosol] + Phosphatidylethanolamine (ditetradec-7-enoyl, n-C14:1) [cytosol] → ADP [cytosol] + H+ [cytosol] + Phosphate [cytosol] + Phosphatidylethanolamine (ditetradec-7-enoyl, n-C14:1) [periplasm]
   Genes: WP_066438101.1 or WP_083994012.1

63. Phosphatidylethanolamine transport via ABC system (n-C16:0, periplasm)
   ATP [cytosol] + H2O [cytosol] + Phosphatidylethanolamine (dihexadecanoyl, n-C16:0) [cytosol] → ADP [cytosol] + H+ [cytosol] + Phosphate [cytosol] + Phosphatidylethanolamine (dihexadecanoyl, n-C16:0) [periplasm]
   Genes: WP_066430192.1 or WP_066438101.1 or WP_083994012.1

64. Phosphatidylethanolamine transport via ABC system (n-C16:1, periplasm)
   ATP [cytosol] + H2O [cytosol] + Phosphatidylethanolamine (dihexadec-9enoyl, n-C16:1) [cytosol] → ADP [cytosol] + H+ [cytosol] + Phosphate [cytosol] + Phosphatidylethanolamine (dihexadec-9enoyl, n-C16:1) [periplasm]
   Genes: WP_066430192.1 or WP_066438101.1 or WP_083994012.1

65. Phosphatidylethanolamine transport via ABC system (n-C18:0, periplasm)
   ATP [cytosol] + H2O [cytosol] + Phosphatidylethanolamine (dioctadecanoyl, n-C18:0) [cytosol] → ADP [cytosol] + H+ [cytosol] + Phosphate [cytosol] + Phosphatidylethanolamine (dioctadecanoyl, n-C18:0) [periplasm]
   Genes: WP_066430192.1 or WP_066438101.1 or WP_083994012.1

66. Phosphatidylethanolamine transport via ABC system (n-C18:1, periplasm)
   ATP [cytosol] + H2O [cytosol] + Phosphatidylethanolamine (dioctadec-11-enoyl, n-C18:1) [cytosol] → ADP [cytosol] + H+ [cytosol] + Phosphate [cytosol] + Phosphatidylethanolamine (dioctadec-11-enoyl, n-C18:1) [periplasm]
   Genes: WP_066430192.1 or WP_066438101.1 or WP_083994012.1

67. Phosphatidylglycerol transport via ABC system (n-C12:0, periplasm)
   ATP [cytosol] + H2O [cytosol] + Phosphatidylglycerol (didodecanoyl, n-C12:0) [cytosol] → ADP [cytosol] + H+ [cytosol] + Phosphate [cytosol] + Phosphatidylglycerol (didodecanoyl, n-C12:0) [periplasm]
   Genes: WP_066438101.1 or WP_083994012.1

68. Phosphatidylglycerol transport via ABC system (n-C14:0, periplasm)
   ATP [cytosol] + H2O [cytosol] + Phosphatidylglycerol (ditetradecanoyl, n-C14:0) [cytosol] → ADP [cytosol] + H+ [cytosol] + Phosphate [cytosol] + Phosphatidylglycerol (ditetradecanoyl, n-C14:0) [periplasm]
   Genes: WP_066438101.1 or WP_083994012.1

69. Phosphatidylglycerol transport via ABC system (n-C14:1, periplasm)
   ATP [cytosol] + H2O [cytosol] + Phosphatidylglycerol (ditetradec-7-enoyl, n-C14:1) [cytosol] → ADP [cytosol] + H+ [cytosol] + Phosphate [cytosol] + Phosphatidylglycerol (ditetradec-7-enoyl, n-C14:1) [periplasm]
   Genes: WP_066438101.1 or WP_083994012.1

70. Phosphatidylglycerol transport via ABC system (n-C16:0, periplasm)
   ATP [cytosol] + H2O [cytosol] + Phosphatidylglycerol (dihexadecanoyl, n-C16:0) [cytosol] → ADP [cytosol] + H+ [cytosol] + Phosphate [cytosol] + Phosphatidylglycerol (dihexadecanoyl, n-C16:0) [periplasm]
   Genes: WP_066438101.1 or WP_083994012.1

71. Phosphatidylglycerol transport via ABC system (n-C16:1, periplasm)
   ATP [cytosol] + H2O [cytosol] + Phosphatidylglycerol (dihexadec-9-enoyl, n-C16:1) [cytosol] → ADP [cytosol] + H+ [cytosol] + Phosphate [cytosol] + Phosphatidylglycerol (dihexadec-9-enoyl, n-C16:1) [periplasm]
   Genes: WP_066438101.1 or WP_083994012.1

72. Phosphatidylglycerol transport via ABC system (n-C18:0, periplasm)
   ATP [cytosol] + H2O [cytosol] + Phosphatidylglycerol (dioctadecanoyl, n-C18:0) [cytosol] → ADP [cytosol] + H+ [cytosol] + Phosphate [cytosol] + Phosphatidylglycerol (dioctadecanoyl, n-C18:0) [periplasm]
   Genes: WP_066438101.1 or WP_083994012.1

73. Phosphatidylglycerol transport via ABC system (n-C18:1, periplasm)
   ATP [cytosol] + H2O [cytosol] + Phosphatidylglycerol (dioctadec-11-enoyl, n-C18:1) [cytosol] → ADP [cytosol] + H+ [cytosol] + Phosphate [cytosol] + Phosphatidylglycerol (dioctadec-11-enoyl, n-C18:1) [periplasm]
   Genes: WP_066438101.1 or WP_083994012.1

74. Phosphatidylglycerophosphate transport via ABC system (n-C12:0, periplasm)
   ATP [cytosol] + H2O [cytosol] + Phosphatidylglycerophosphate (didodecanoyl, n-C12:0) [cytosol] → ADP [cytosol] + H+ [cytosol] + Phosphate [cytosol] + Phosphatidylglycerophosphate (didodecanoyl, n-C12:0) [periplasm]
   Genes: WP_066430192.1 or WP_066438101.1 or WP_083994012.1

75. Phosphatidylglycerophosphate transport via ABC system (n-C14:0, periplasm)
   ATP [cytosol] + H2O [cytosol] + Phosphatidylglycerophosphate (ditetradecanoyl, n-C14:0) [cytosol] → ADP [cytosol] + H+ [cytosol] + Phosphate [cytosol] + Phosphatidylglycerophosphate (ditetradecanoyl, n-C14:0) [periplasm]
   Genes: WP_066438101.1 or WP_083994012.1

76. Phosphatidylglycerophosphate transport via ABC system (n-C14:1, periplasm)
   ATP [cytosol] + H2O [cytosol] + Phosphatidylglycerophosphate (ditetradec-7-enoyl, n-C14:1) [cytosol] → ADP [cytosol] + H+ [cytosol] + Phosphate [cytosol] + Phosphatidylglycerophosphate (ditetradec-7-enoyl, n-C14:1) [periplasm]
   Genes: WP_066438101.1 or WP_083994012.1

77. Phosphatidylglycerophosphate transport via ABC system (n-C16:0, periplasm)
   ATP [cytosol] + H2O [cytosol] + Phosphatidylglycerophosphate (dihexadecanoyl, n-C16:0) [cytosol] → ADP [cytosol] + H+ [cytosol] + Phosphate [cytosol] + Phosphatidylglycerophosphate (dihexadecanoyl, n-C16:0) [periplasm]
   Genes: WP_066430192.1 or WP_066438101.1 or WP_083994012.1

78. Phosphatidylglycerophosphate transport via ABC system (n-C16:1, periplasm)
   ATP [cytosol] + H2O [cytosol] + Phosphatidylglycerophosphate (dihexadec-9-enoyl, n-C16:1) [cytosol] → ADP [cytosol] + H+ [cytosol] + Phosphate [cytosol] + Phosphatidylglycerophosphate (dihexadec-9-enoyl, n-C16:1) [periplasm]
   Genes: WP_066430192.1 or WP_066438101.1 or WP_083994012.1

79. Phosphatidylglycerophosphate transport via ABC system (n-C18:0, periplasm)
   ATP [cytosol] + H2O [cytosol] + Phosphatidylglycerophosphate (dioctadecanoyl, n-C18:0) [cytosol] → ADP [cytosol] + H+ [cytosol] + Phosphate [cytosol] + Phosphatidylglycerophosphate (dioctadecanoyl, n-C18:0) [periplasm]
   Genes: WP_066430192.1 or WP_066438101.1 or WP_083994012.1

80. Phosphatidylglycerophosphate transport via ABC system (n-C18:1, periplasm)
   ATP [cytosol] + H2O [cytosol] + Phosphatidylglycerophosphate (dioctadec-11-enoyl, n-C18:1) [cytosol] → ADP [cytosol] + H+ [cytosol] + Phosphate [cytosol] + Phosphatidylglycerophosphate (dioctadec-11-enoyl, n-C18:1) [periplasm]
   Genes: WP_066430192.1 or WP_066438101.1 or WP_083994012.1

81. Protoheme transport via ABC system (periplasm), EC 3.6.3.41
   ATP [cytosol] + H2O [cytosol] + Protoheme [cytosol] → ADP [cytosol] + H+ [cytosol] + Phosphate [cytosol] + Protoheme [periplasm]

82. Inorganic diphosphatase (one proton translocation) (periplasm), EC 3.6.1.1
   H2O [cytosol] + Diphosphate [cytosol] → 2 Phosphate [cytosol] + H+ [periplasm]
   Genes: WP_066437964.1

83. Na+/Propionate symporter (periplasm)
   Sodium [periplasm] + Propionate (n-C3:0) [periplasm] → Sodium [cytosol] + Propionate (n-C3:0) [cytosol]

84. L-Prolinylglycine (Pro-Gly) transport via ABC system (periplasm)
   ATP [cytosol] + H2O [cytosol] + L-Prolinylglycine [periplasm] → ADP [cytosol] + H+ [cytosol] + Phosphate [cytosol] + L-Prolinylglycine [cytosol]

85. Salmochelin S4 transport via ABC system periplasm
   ATP [cytosol] + H2O [cytosol] + Salmochelin-S4 [cytosol] → ADP [cytosol] + H+ [cytosol] + Phosphate [cytosol] + Salmochelin-S4 [periplasm]
   Genes: WP_066430068.1

86. Taurine transport via ABC system (periplasm), EC 3.6.3.36
   ATP [cytosol] + H2O [cytosol] + Taurine [periplasm] → ADP [cytosol] + H+ [cytosol] + Phosphate [cytosol] + Taurine [cytosol]

87. L-valine reversible transport via proton symport (periplasm)
   H+ [periplasm] + L-Valine [periplasm] ⇌ H+ [cytosol] + L-Valine [cytosol]
   Genes: WP_066434495.1

88. D-xylose transport in via proton symport (periplasm)
   H+ [periplasm] + D-Xylose [periplasm] → H+ [cytosol] + D-Xylose [cytosol]
   Genes: WP_066429987.1

89. Zinc transport out via antiport (periplasm)
   Zinc [cytosol] + H+ [periplasm] + Potassium [periplasm] → H+ [cytosol] + Potassium [cytosol] + Zinc [periplasm]
   Genes: WP_066432379.1 and WP_066433028.1 and WP_066437326.1 and WP_083993991.1

90. Arsenate reversible transport via symport (periplasm)
   H+ [periplasm] + Arsenate [periplasm] ⇌ Arsenate [cytosol] + H+ [cytosol]

91. Arsenate transporter via sodium antiport (periplasm)
   Arsenate [cytosol] + Sodium [periplasm] → Sodium [cytosol] + Arsenate [periplasm]
   Genes: WP_066429823.1

92. Iron (II) transport via ABC system (GTP) (periplasm)
   GTP [cytosol] + H2O [cytosol] + Fe2+ [periplasm] → Fe2+ [cytosol] + GDP [cytosol] + H+ [cytosol] + Phosphate [cytosol]
   Genes: WP_066429439.1

93. Iron(II) transport out via antiport (periplasm)
   Fe2+ [cytosol] + H+ [periplasm] + Potassium [periplasm] → H+ [cytosol] + Potassium [cytosol] + Fe2+ [periplasm]
   Genes: WP_066432379.1 and WP_066433028.1 and WP_066437326.1 and WP_083993991.1

Genes: WP_066432628.1, WP_066429823.1, WP_066431512.1, WP_066432379.1, WP_066433028.1, WP_066437326.1, WP_083993991.1, WP_066438030.1, WP_066430068.1, WP_066432613.1, WP_066429704.1, WP_066429439.1, WP_066429678.1, WP_066434495.1, WP_066429997.1, WP_066438101.1, WP_083994012.1, WP_066437019.1, WP_083993985.1, WP_066430206.1, WP_066437246.1, WP_066430192.1, WP_066437964.1, WP_066429987.1